Fc gamma R-mediated phagocytosis - Myotis brandtii (Brandt's bat)
KEGG pathway myb04666
Organism: Myotis brandtii (Brandt's bat) (Eukaryotes > Animals > Mammals > Chiroptera)
The steps and any description are KEGG's general ones. This genome's genes are matched to them by orthology.
Class: Organismal Systems > Immune system

[Interactions and regulation (reference wiring, genes placed by orthology)]
- PTPRC activates HCK/LYN by dephosphorylation.
- HCK/LYN activates 102249630 [FCGR1A], 102263991 [FCGR2A], FCGR3B and GAB2 by phosphorylation.
- GAB2 binds PIK3CA group (PIK3CA, PIK3CD, PIK3CB, PIK3R1, PIK3R2, PIK3R3).
- PIK3CA group activates PLCG1/PLCG2 by binding.
- PIK3CA group indirectly activates the complex of DNM2 + BIN1/AMPH.
- PIK3CA group activates Phosphatidylinositol-3,4,5-trisphosphate.
- Phosphatidylinositol-3,4,5-trisphosphate binds PLCG1/PLCG2.
- Phosphatidylinositol-3,4,5-trisphosphate activates PLD1/PLD2 and AKT1/AKT2/AKT3.
- Phosphatidylinositol-3,4,5-trisphosphate indirectly activates MYO10.
- AKT1/AKT2/AKT3 activates RPS6KB2/RPS6KB1.
- PLCG1/PLCG2 activates D-myo-Inositol 1,4,5-trisphosphate and Diacylglycerol.
- Diacylglycerol activates PRKCD/PRKCE.
- PRKCD/PRKCE inhibits MARCKSL1 by phosphorylation.
- PRKCD/PRKCE activates RAF1 and PLA2G6.
- RAF1 activates MAP2K1 by phosphorylation.
- MAP2K1 activates MAPK1/MAPK3 by phosphorylation.
- MAPK1/MAPK3 activates PLA2G4D group (PLA2G4D, PLA2G4F, PLA2G4A, PLA2G4E).
- PLA2G4D group activates Arachidonate.
- PLA2G6 activates Arachidonate.
- PLD1/PLD2 activates SPHK1/SPHK2.
- PLD1/PLD2 activates Phosphatidate.
- Phosphatidate activates PIP5K1B/PIP5K1C/PIP5K1A and PLPP3/PLPP1/PLPP2.
- PLPP3/PLPP1/PLPP2 activates Diacylglycerol.
- PIP5K1B/PIP5K1C/PIP5K1A activates 1-Phosphatidyl-D-myo-inositol 4,5-bisphosphate.
- 1-Phosphatidyl-D-myo-inositol 4,5-bisphosphate binds SCIN/GSN (indirect effect).
- 1-Phosphatidyl-D-myo-inositol 4,5-bisphosphate activates WAS.
- WAS activates ACTR2 group (ACTR2, ACTR3B, ACTR3, ARPC5L, ARPC5, ARPC4, ARPC3, ARPC1B, ARPC1A, ARPC2).
- SPHK1/SPHK2 activates Sphingosine 1-phosphate.
- FCGR3B binds SYK.
- FCGR3B binds CRKL/CRK/102253195 [CRK] (indirect effect).
- SYK activates PIK3CA group and PLCG1/PLCG2 by phosphorylation.
- SYK indirectly activates PLD1/PLD2, ARF6 and VAV3/VAV1/VAV2.
- ARF6 activates PLD1/PLD2 and PIP5K1B/PIP5K1C/PIP5K1A.
- VAV3/VAV1/VAV2 activates RAC1/RAC2.
- VAV3/VAV1/VAV2 indirectly activates CDC42/102239987 [CDC42].
- CDC42/102239987 [CDC42] activates the complex of WAS + VASP.
- RAC1/RAC2 activates PIP5K1B/PIP5K1C/PIP5K1A and PAK1.
- RAC1/RAC2 indirectly activates WASF1/WASF2/WASF3 and ARF6.
- WASF1/WASF2/WASF3 activates ACTR2 group.
- PAK1 activates LIMK1/LIMK2 by phosphorylation.
- LIMK1/LIMK2 inhibits CFL2/CFL1/102256765 [CFL] by phosphorylation.
- CRKL/CRK/102253195 [CRK] activates DOCK1 by binding.
- DOCK1 activates RAC1/RAC2.
- 102263991 [FCGR2A] binds SYK.
- 102263991 [FCGR2A] binds CRKL/CRK/102253195 [CRK] (indirect effect).
- 102249630 [FCGR1A] binds SYK.
- 102249630 [FCGR1A] binds CRKL/CRK/102253195 [CRK] (indirect effect).
- 102248290 [FCGR2B] binds INPP5D/INPPL1.
- LAT binds PIK3CA group.
- 102251188 [IGH] group (102251188 [IGH], 102253571 [IGH], 106724953 [IGH], 106725385 [IGH], 106725568 [IGH], 106726103 [IGH], 106726515 [IGH], 106726783 [IGH]) activates 102249630 [FCGR1A], 102263991 [FCGR2A] and FCGR3B by binding.
- Calcium cation activates PRKCA/PRKCB/PRKCG and SCIN/GSN.
- PRKCA/PRKCB/PRKCG activates PLA2G6 and NCF1.
- ASAP1/ASAP2/ASAP3 activates ARF6.

[Genes]
- PIP5K1B (102250383): phosphatidylinositol-4-phosphate 5-kinase type 1 beta [K00889; EC 2.7.1.68]
- PIP5K1C (102256140): phosphatidylinositol-4-phosphate 5-kinase type 1 gamma [K00889; EC 2.7.1.68]
- PIP5K1A (102261636): phosphatidylinositol-4-phosphate 5-kinase type 1 alpha [K00889; EC 2.7.1.68]
- PIK3CA (102239669): phosphatidylinositol-4,5-bisphosphate 3-kinase catalytic subunit alpha [K00922; EC 2.7.1.153]
- PIK3CD (102252921): phosphatidylinositol-4,5-bisphosphate 3-kinase catalytic subunit delta [K00922; EC 2.7.1.153]
- PIK3CB (102260487): phosphatidylinositol-4,5-bisphosphate 3-kinase catalytic subunit beta [K00922; EC 2.7.1.153]
- PLPP3 (102248875): phospholipid phosphatase 3 [K01080; EC 3.1.3.4, 3.1.3.113, 3.1.3.114, 3.1.3.115]
- PLPP1 (102250749): phospholipid phosphatase 1 [K01080; EC 3.1.3.4, 3.1.3.113, 3.1.3.114, 3.1.3.115]
- PLPP2 (102258225): phospholipid phosphatase 2 [K01080; EC 3.1.3.4, 3.1.3.113, 3.1.3.114, 3.1.3.115]
- PLD1 (102239050): phospholipase D1 [K01115; EC 3.1.4.4]
- PLD2 (102264100): phospholipase D2 [K01115; EC 3.1.4.4]
- PLCG1 (102248243): phospholipase C gamma 1 [K01116; EC 3.1.4.11]
- PIK3R1 (102242302): phosphoinositide-3-kinase regulatory subunit 1 [K02649]
- PIK3R2 (102253405): phosphoinositide-3-kinase regulatory subunit 2 [K02649]
- PIK3R3 (102258430): phosphoinositide-3-kinase regulatory subunit 3 [K02649]
- PRKCA (102260557): protein kinase C alpha [K02677; EC 2.7.11.13]
- INPP5D (102240810): inositol polyphosphate-5-phosphatase D [K03084; EC 3.1.3.86]
- RAF1 (102254003): Raf-1 proto-oncogene, serine/threonine kinase [K04366; EC 2.7.11.1]
- MAP2K1 (102240696): mitogen-activated protein kinase kinase 1 [K04368; EC 2.7.12.2]
- MAPK1 (102245641): mitogen-activated protein kinase 1 [K04371; EC 2.7.11.24]
- MAPK3 (102255250): mitogen-activated protein kinase 3 [K04371; EC 2.7.11.24]
- RAC1 (102259160): ras-related C3 botulinum toxin substrate 1 (rho family, small GTP binding protein Rac1) [K04392]
- 102239987: cell division control protein 42 homolog [K04393]
- CDC42 (102257260): cell division cycle 42 [K04393]
- PAK1 (102240321): p21 (RAC1) activated kinase 1 [K04409; EC 2.7.11.1]
- CRKL (102248665): CRK like proto-oncogene, adaptor protein [K04438]
- CRK (102252934): CRK proto-oncogene, adaptor protein [K04438]
- 102253195: C-crk adapter molecule crk [K04438]
- AKT1 (102251050): RAC-alpha serine/threonine-protein kinase [K04456; EC 2.7.11.1]
- AKT2 (102254191): AKT serine/threonine kinase 2 [K04456; EC 2.7.11.1]
- AKT3 (102254864): AKT serine/threonine kinase 3 [K04456; EC 2.7.11.1]
- RPS6KB2 (102245108): ribosomal protein S6 kinase B2 [K04688; EC 2.7.11.1]
- RPS6KB1 (102253735): ribosomal protein S6 kinase B1 [K04688; EC 2.7.11.1]
- SPHK1 (102254173): sphingosine kinase 1 [K04718; EC 2.7.1.91]
- SPHK2 (102255740): sphingosine kinase 2 [K04718; EC 2.7.1.91]
- VAV3 (102242321): vav guanine nucleotide exchange factor 3 [K05730]
- VAV1 (102253658): vav guanine nucleotide exchange factor 1 [K05730]
- VAV2 (102263523): vav guanine nucleotide exchange factor 2 [K05730]
- LIMK1 (102246788): LIM domain kinase 1 [K05743; EC 2.7.11.1]
- LIMK2 (102240139): LIM domain kinase 2 [K05744; EC 2.7.11.1]
- WAS (102242874): Wiskott-Aldrich syndrome [K05747]
- WASF2 (102257954): WAS protein family member 2 [K05748]
- WASF1 (102249211): WAS protein family member 1 [K05753]
- ARPC5L (102255042): actin related protein 2/3 complex subunit 5 like [K05754]
- ARPC5 (102255354): actin related protein 2/3 complex subunit 5 [K05754]
- ARPC4 (102240747): actin related protein 2/3 complex subunit 4 [K05755]
- ARPC3 (102261906): actin related protein 2/3 complex subunit 3 [K05756]
- ARPC1B (102243291): actin related protein 2/3 complex subunit 1B [K05757]
- ARPC1A (102243567): actin related protein 2/3 complex subunit 1A [K05757]
- ARPC2 (102247342): actin related protein 2/3 complex subunit 2 [K05758]
- CFL2 (102247446): cofilin 2 [K05765]
- 102256765: cofilin-1 [K05765]
- CFL1 (102257903): cofilin 1 [K05765]
- SCIN (102244911): scinderin [K05768]
- GSN (102262219): gelsolin [K05768]
- LYN (102262917): LYN proto-oncogene, Src family tyrosine kinase [K05854; EC 2.7.10.2]
- SYK (102243247): spleen associated tyrosine kinase [K05855; EC 2.7.10.2]
- PLCG2 (102261553): phospholipase C gamma 2 [K05859; EC 3.1.4.11]
- PRKCD (102256501): protein kinase C delta [K06068; EC 2.7.11.13]
- WASF3 (102242858): WAS protein family member 3 [K06083]
- VASP (102261163): vasodilator-stimulated phosphoprotein [K06274]
- FCGR3B (102247789): Fc fragment of IgG receptor IIIb [K06463]
- 102263991: low affinity immunoglobulin gamma Fc region receptor III [K06472]
- PTPRC (102253269): protein tyrosine phosphatase, receptor type C [K06478; EC 3.1.3.48]
- 102249630: high affinity immunoglobulin gamma Fc receptor I-like [K06498]
- 102251188: putative V-set and immunoglobulin domain-containing-like protein IGHV4OR15-8 [K06856]
- 102253571: uncharacterized LOC102253571 [K06856]
- 106724953: putative V-set and immunoglobulin domain-containing-like protein IGHV4OR15-8 [K06856]
- 106725385: uncharacterized LOC106725385 [K06856]
- 106725568: putative V-set and immunoglobulin domain-containing-like protein IGHV4OR15-8 [K06856]
- 106726103: putative V-set and immunoglobulin domain-containing-like protein IGHV4OR15-8 [K06856]
- 106726515: putative V-set and immunoglobulin domain-containing-like protein IGHV4OR15-8 [K06856]
- 106726783: uncharacterized LOC106726783 [K06856]
- LAT (102261789): linker for activation of T-cells [K07362]
- RAC2 (102239988): ras-related C3 botulinum toxin substrate 2 (rho family, small GTP binding protein Rac2) [K07860]
- ARF6 (102239161): ADP ribosylation factor 6 [K07941]
- NCF1 (102252724): neutrophil cytosolic factor 1 [K08011]
- GAB2 (102256059): GRB2 associated binding protein 2 [K08091]
- HCK (102256952): HCK proto-oncogene, Src family tyrosine kinase [K08893; EC 2.7.10.2]
- ASAP1 (102249644): ArfGAP with SH3 domain, ankyrin repeat and PH domain 1 [K12488]
- ASAP2 (102256591): ArfGAP with SH3 domain, ankyrin repeat and PH domain 2 [K12488]
- ASAP3 (102257021): ArfGAP with SH3 domain, ankyrin repeat and PH domain 3 [K12488]
- MYO10 (102260030): myosin X [K12559]
- 102248290: low affinity immunoglobulin gamma Fc region receptor II [K12560]
- BIN1 (102246175): bridging integrator 1 [K12562]
- AMPH (102250373): amphiphysin [K12562]
- MARCKSL1 (102256638): MARCKS-related protein [K13536]
- DOCK1 (102248014): dedicator of cytokinesis 1 [K13708]
- INPPL1 (102248134): inositol polyphosphate phosphatase like 1 [K15909; EC 3.1.3.86]
- PLA2G4D (102241902): phospholipase A2 group IVD [K16342; EC 3.1.1.4]
- PLA2G4F (102242502): phospholipase A2 group IVF [K16342; EC 3.1.1.4]
- PLA2G4A (102259120): phospholipase A2 group IVA [K16342; EC 3.1.1.4]
- PLA2G4E (102260953): phospholipase A2 group IVE [K16342; EC 3.1.1.4]
- PLA2G6 (102258983): phospholipase A2 group VI [K16343; EC 3.1.1.4]
- ACTR2 (102252768): ARP2 actin related protein 2 homolog [K17260]
- PRKCE (102263707): protein kinase C epsilon [K18050; EC 2.7.11.13]
- ACTR3B (102244688): ARP3 actin related protein 3 homolog B [K18584]
- ACTR3 (102246974): ARP3 actin related protein 3 homolog [K18584]
- PRKCB (102243136): protein kinase C beta [K19662; EC 2.7.11.13]
- PRKCG (102249897): protein kinase C gamma [K19663; EC 2.7.11.13]
- DNM2 (102252356): dynamin 2 [K23484; EC 3.6.5.5]
